Ether lipid metabolism in unclassified Muribaculaceae (metagenomic species pangenome msp_0753)
Subsystem of Gut microbiome atlas model msp_0753, a genome-scale metabolic model of unclassified Muribaculaceae (metagenomic species pangenome msp_0753). It holds 3 reactions.
The model file names no subsystems; reactions are grouped by the subsystem or pathway that their identifiers have in BiGG, VMH, KEGG or MetaCyc, so a group may be only a fragment of its pathway.

reaction | equation | compartment | EC | gene rule | PMID
rxn06664: Acetyl-CoA:1-alkyl-sn-glycero-3-phosphate 2-O-acetyltransferase | Acyl-CoA + 1-Alkyl-sn-glycero-3-phosphate -> CoA + 2-Acyl-1-alkyl-sn-glycero-3-phosphate | cytosol | 2.3.1.51 | - | -
rxn07256: Plasmenylethanolamine 2-acylhydrolase | H2O + Plasmenylethanolamine -> Carboxylic acid + H+ + 1-Alkenylglycerophosphoethanolamine | cytosol | 3.1.1.4 | - | -
rxn07264: Plasmanylcholine 2-acylhydrolase | H2O + 1-Radyl-2-acyl-sn-glycero-3-phosphocholine -> Carboxylic acid + H+ + 1-Alkyl-sn-glycero-3-phosphocholine | cytosol | 3.1.1.4 | - | -